One subsystem of EMBL GEMs Vibrio gazogenes ATCC 43942, a genome-scale metabolic model of Vibrio gazogenes ATCC 43942: 11 reactions and 8 genes.
The model file names no subsystems; reactions are grouped by the subsystem or pathway that their identifiers have in BiGG, VMH, KEGG or MetaCyc, so a group may be only a fragment of its pathway.

- 2-Amino-4-hydroxy-6-(erythro-1,2,3-trihydroxypropyl)dihydropteridine triphosphate + 3 H2O -> Dihydroneopterin + 2 H+ + 3 Phosphate in the cytosol. Alkaline phosphatase  Dihydroneopterin (EC 3.1.3.1), encoded by WP_088135327.1.
- NADPH + Folate -> 7,8-Dihydrofolate + NADP+ in the cytosol. Folate reductase (EC 1.5.1.3), encoded by WP_088133679.1.
- Glycolaldehyde + H2O + NAD+ -> Glycolate + 2 H+ + NADH in the cytosol. Glycolaldehyde dehydrogenase (EC 1.2.1.21), no gene assigned.
- 5,10-Methylenetetrahydrofolate + NADP+ <-> 5,10-Methenyltetrahydrofolate + NADPH in the cytosol. Methylenetetrahydrofolate dehydrogenase (NADP) (EC 1.5.1.5), encoded by WP_021020040.1.
- H2O + 5,10-Methenyltetrahydrofolate <-> 10-Formyltetrahydrofolate + H+ in the cytosol. Methenyltetrahydrofolate cyclohydrolase (EC 3.5.4.9), encoded by WP_021020040.1.
- 10-Formyltetrahydrofolate + H2O -> Formate + H+ + 5,6,7,8-Tetrahydrofolate in the cytosol. Formyltetrahydrofolate deformylase (EC 3.5.1.10), encoded by WP_021020025.1 or WP_021021281.1.
- H2O + 5,10-Methenyltetrahydrofolate -> 5-Formyltetrahydrofolate + H+ in the cytosol. Tetrahydrofolate aminomethyltransferase (EC 2.1.2.10), encoded by WP_088134302.1.
- 5-Formyltetrahydrofolate + H+ -> H2O + 5,10-Methenyltetrahydrofolate in the cytosol. Aminomethyltransferase (EC 2.1.2.10), encoded by WP_027694216.1.
- 5,10-Methylenetetrahydrofolate + NAD+ -> 5,10-Methenyltetrahydrofolate + NADH in the cytosol. Methylenetetrahydrofolate dehydrogenase  NAD (EC 1.5.1.15), no gene assigned.
- 2 H+ + 5,10-Methylenetetrahydrofolate + NADH -> 5-Methyltetrahydrofolate + NAD+ in the cytosol. 5,10-methylenetetrahydrofolate reductase (NADH) (EC 1.5.1.20), encoded by WP_088134041.1.
- H+ + 5,10-Methylenetetrahydrofolate + NADH -> 5-Methyltetrahydrofolate + NAD+ in the cytosol. 5,10-methylenetetrahydrofolate reductase (NADH) (EC 1.5.1.20), encoded by WP_088134041.1.

Subsystem: Folate Metabolism